EMBL GEMs Soonwooa buanensis DSM 22323, a genome-scale metabolic model of Soonwooa buanensis DSM 22323: subsystems with one or two reactions
The model file names no subsystems; reactions are grouped by the subsystem or pathway that their identifiers have in BiGG, VMH, KEGG or MetaCyc, so a group may be only a fragment of its pathway.

1. 2 succinyl 6 hydroxy 2 4 cyclohexadiene 1 carboxylate synthase, EC 2.2.1.9, 2.5.1.64, 4.1.1.71
   2-Oxoglutarate + H+ + Isochorismate => 2-Succinyl-6-hydroxy-2,4-cyclohexadiene-1-carboxylate + CO2 + Pyruvate  (cytosol)
   Genes: WP_079667511.1
Subsystem: Ubiquinone and other terpenoid-quinone biosynthesis

1. 3-oxoadipate CoA-transferase, EC 2.8.3.6
   Succinyl-CoA + 3-Oxoadipate => 3-Oxoadipyl-CoA + Succinate  (cytosol)
Subsystem: Aromatic Compounds Degradation, B Ketoadipate pathway

1. 3-oxoadipyl-CoA thiolase, EC 2.3.1.174
   CoA + 3-Oxoadipyl-CoA => Acetyl-CoA + Succinyl-CoA  (cytosol)
   Genes: WP_079666702.1
Subsystem: Benzoate degradation

1. 4-Aminobutyraldehyde:NAD+ oxidoreductase, EC 1.2.1.3
   4-Aminobutanal + H2O + NADP+ => 4-Aminobutanoate + 2 H+ + NADPH  (cytosol)
   Genes: WP_079666747.1
Subsystem: Urea cycle and metabolism of amino groups

1. Acyl-CoA dehydrogenase (butanoyl-CoA), EC 1.3.99.2
   Crotonoyl-CoA + H+ + NADH => Butanoyl-CoA + NAD+  (cytosol)
   Genes: WP_079665385.1 or WP_079666944.1 or WP_079667090.1
2. Acyl-CoA dehydrogenase (hexanoyl-CoA), EC 1.3.1.44
   H+ + Trans-Hex-2-enoyl-CoA + NADH => Hexanoyl-CoA (n-C6:0CoA) + NAD+  (cytosol)
   Genes: WP_079667090.1
Subsystem: Fatty Acid Degradation

1. Acetyl-CoA synthase (propionate), EC 6.2.1.17
   ATP + CoA + Propionate (n-C3:0) => AMP + Propanoyl-CoA + Diphosphate  (cytosol)
   Genes: WP_079666261.1
2. Propionyl-CoA carboxylase, EC 6.4.1.3
   ATP + Bicarbonate + Propanoyl-CoA => ADP + H+ + (S)-Methylmalonyl-CoA + Phosphate  (cytosol)
   Genes: WP_079668334.1 or (WP_079668332.1 and WP_079668334.1)
Subsystem: Propanoate metabolism

1. Deoxycytidine kinase, EC 2.7.1.145, 2.7.1.213, 2.7.1.74
   ATP + Deoxycytidine => ADP + DCMP + H+  (cytosol)
   Genes: WP_079666095.1
Subsystem: Nucleotides and nucleic acids

1. Adenylate kinase (d form)
   DAMP + DATP <=> 2 DADP  (cytosol)
   Genes: WP_079666244.1
2. Sulfate adenylyltransferase, EC 2.7.7.4
   ATP + H+ + Sulfate => Adenosine 5'-phosphosulfate + Diphosphate  (cytosol)
   Genes: WP_079667874.1 and WP_079667875.1
Subsystem: Nucleotides

1. Phosphoribosylaminoimidazole carboxylase, EC 4.1.1.21
   5-amino-1-(5-phospho-D-ribosyl)imidazole + CO2 <=> 5-amino-1-(5-phospho-D-ribosyl)imidazole-4-carboxylate + H+  (cytosol)
   Genes: WP_079668047.1 and WP_079668080.1
Subsystem: IMP Biosynthesis

1. Alcohol dehydrogenase  glycerol  NADP, EC 1.1.1.72
   D-Glyceraldehyde + H+ + NADPH => Glycerol + NADP+  (cytosol)
   Genes: WP_079667165.1
2. D-Glyceraldehyde dehydrogenase, EC 1.2.1.3
   D-Glyceraldehyde + H2O + NAD+ => (R)-Glycerate + 2 H+ + NADH  (cytosol)
   Genes: WP_079665862.1 or WP_079666747.1
Subsystem: Glycerolipid metabolism

1. Aldehyde dehydrogenase (indole-3-acetaldehyde, NAD), EC 1.2.1.3
   H2O + NAD+ + Indole 3 acetaldehyde => 2 H+ + NADH + Indole 3 acetate  (cytosol)
   Genes: WP_079665862.1
2. Tryptophan transaminase, EC 2.6.1.27
   2-Oxoglutarate + L-Tryptophan <=> L-Glutamate + Indolepyruvate  (cytosol)
   Genes: WP_079665946.1 or WP_079668021.1
Subsystem: Tryptophan metabolism

1. Amylose hydrolysis by alpha-1,4-amylase
   199 H2O + Amylose (n=300 repeat units, alpha-1,4-glc) => 100 D-Glucose + 100 Maltose  (extracellular space)
   Genes: WP_079667851.1
Subsystem: Starch metabolism

1. Anthranilate synthase 2, EC 4.1.3.27
   Chorismate + Ammonium => Anthranilate + H+ + H2O + Pyruvate  (cytosol)
   Genes: WP_079665601.1 and WP_079665602.1
Subsystem: Phenylalanine, tyrosine and tryptophan biosynthesis

1. B alanine pyruvate aminotransferase, EC 2.6.1.18
   Beta-Alanine + Pyruvate <=> L-Alanine + Malonate semialdehyde  (cytosol)
Subsystem: beta-Alanine metabolism

1. BC10 new
   2 H+ [cytosol] + 2 Ferricytochrome c-553 [cytosol] + Menaquinol 6 [cytosol] => 4 H+ [extracellular space] + Menaquinone 6 [cytosol] + 2 Ferrocytochrome c-553 [cytosol]
Subsystem: Respiratory chain

1. CCP, EC 1.11.1.5
   2 H+ + Hydrogen peroxide + 2 Ferrocytochrome c-553 => 2 H2O + 2 Ferricytochrome c-553  (cytosol)
   Genes: WP_079666760.1
Subsystem: ROS Detoxification

1. Cellobiose phosphorylase, EC 2.4.1.20
   Phosphate + Cellobiose <=> D-Glucose 1-phosphate + D-Glucose  (cytosol)
Subsystem: Cellulose Metabolism

1. Cyanophycinase
   2 H2O + Cyanophycin (multi-Larginyl-poli [L--aspartic acid]) polimer (n+2) => L-Arginine + L-Aspartate + Cyanophycin (multi-Larginyl-poli [L--aspartic acid]) polimer (n)  (cytosol)
   Genes: WP_079666876.1
2. Cyanophycin sinthetase
   L-Arginine + L-Aspartate + 2 ATP + Cyanophycin (multi-Larginyl-poli [L--aspartic acid]) polimer (n) => 2 ADP + 2 H+ + 2 Phosphate + Cyanophycin (multi-Larginyl-poli [L--aspartic acid]) polimer (n+2)  (cytosol)
   Genes: WP_079666877.1
Subsystem: cyanophycin metabolism

1. Deoxyadenosine kinase, EC 2.7.1.76
   ATP + Deoxyadenosine => ADP + DAMP + H+  (cytosol)
   Genes: WP_079666095.1
Subsystem: Purine metabolism

1. Dihydroneopterin aldolase
   Dihydroneopterin => Glycolaldehyde + 2 Amino 4 hydroxy 6 hydroxymethyl 7 8 dihydropteridine  (cytosol)
   Genes: WP_079665968.1
2. Dihydropteroate synthase
   4-Aminobenzoate + 2 Amino 4 hydroxy 6 hydroxymethyl 7 8 dihydropteridine => Dihydropteroate + H2O  (cytosol)
   Genes: WP_079665952.1
Subsystem: Folate biosynthesis

1. DHORD3, EC 1.3.3.1
   (S)-Dihydroorotate + Menaquinone 6 <=> Orotate + Menaquinol 6  (cytosol)
   Genes: WP_079667547.1
Subsystem: UTP/CTP de novo Synthesis

1. 1,2-Dihydroxy-1,2-dihydrophenylacetyl-CoA Hydratase/Isomerase/Ketothiolase complex
   CoA + 2 H2O + 1,2-Dihydroxy-1,2-dihydrophenylacetyl-CoA => (3S)-3-Hydroxyadipyl-CoA + Acetyl-CoA + H+ + H2  (cytosol)
   Genes: WP_079666702.1 and WP_079666703.1 and WP_079668183.1
Subsystem: Phenylacetyl-CoA pathway

1. 3 4 dihydroxyphenylacetate 2 3 dioxygenase, EC 1.13.11.15
   O2 + 3-4-Dihydroxyphenylacetate => H+ + 2-Hydroxy-5-carboxymethylmuconate-Semialdehyde  (cytosol)
2. 5 carboxy 2 oxohept 3 enedioate decarboxylation
   H+ + 5-Carboxy-2-oxohept-3-enedioate => CO2 + 2-Hydroxyhepta-2-4-dienedioate  (cytosol)
   Genes: WP_079666578.1
Subsystem: 4 hydroxyphenylacetate catabolism

1. Decaprenyl synthase, EC 2.5.1.91
   Farnesyl diphosphate + 7 Isopentenyl diphosphate => 7 Diphosphate + All trans Decaprenyl diphosphate  (cytosol)
   Genes: WP_079666664.1
2. Undecaprenyl-diphosphate synthase
   Isopentenyl diphosphate + All trans Decaprenyl diphosphate => Diphosphate + Undecaprenyl diphosphate  (cytosol)
   Genes: WP_079666664.1
Subsystem: Polyprenyl Metabolism

1. Fatty acid  CoA ligase  hexadecanoate, EC 6.2.1.3
   ATP + CoA + Hexadecanoate (n-C16:0) => AMP + Palmitoyl-CoA (n-C16:0CoA) + Diphosphate  (cytosol)
   Genes: WP_079667088.1 or WP_079667089.1
Subsystem: Fatty acid activation

1. Fatty acid biosynthesis (n-C20:0)
   3 H+ + Malonyl-[acyl-carrier protein] + 2 NADPH + Octadecanoyl-ACP (n-C18:0ACP) => Acyl carrier protein + CO2 + H2O + 2 NADP+ + Eicosanoyl-ACP (n-C20:0)  (cytosol)
2. B-ketoacyl synthetase (n-C16:1)
   Acetyl-CoA + 19 H+ + 7 Malonyl-CoA + 13 NADPH => 7 CO2 + 8 CoA + 6 H2O + Hexadecenoate (n-C16:1) + 13 NADP+  (cytosol)
   Genes: WP_079665597.1 and WP_079666039.1
Subsystem: Fatty acid synthesis

1. Formate dehydrogenase, EC 1.2.1.2
   Formate + NAD+ => CO2 + NADH  (cytosol)
   Genes: WP_079665524.1 and WP_079665526.1
Subsystem: Methane metabolism

1. Glycine cleavage complex, EC 2.1.2.10
   5,6,7,8-Tetrahydrofolate + S Aminomethyldihydrolipoylprotein => 5,10-Methylenetetrahydrofolate + Ammonium + Dihydrolipolprotein  (cytosol)
   Genes: WP_079667841.1 or (WP_079667393.1 and WP_079667841.1)
Subsystem: One carbon pool by folate

1. Beta-glucuronidase (tryptophanyl)
   H2O + Tryptophanyl-beta-D-glucuronide => D-Glucuronate + H+ + L-Tryptophan  (cytosol)
2. Glucuronosyltransferase (tryptophanyl)
   L-Tryptophan + UDP-D-glucuronate <=> UDP + Tryptophanyl-beta-D-glucuronide  (cytosol)
Subsystem: Galactose metabolism

1. Glyoxylate oxidase
   Glyoxylate + H2O + NAD+ => 2 H+ + NADH + Oxalate  (cytosol)
   Genes: WP_079666747.1
2. Serine-glyoxilate aminotransferase, EC 2.6.1.45
   Glyoxylate + L-Serine <=> Glycine + Hydroxypyruvate  (cytosol)
Subsystem: Glyoxylate and dicarboxylate metabolism

1. Glycogen hydrolysis by samylases
   1124 H2O + Glycogen (n=1500 repeat units) (glc alpha 1,4/6 glc) => 750 D-Glucose + 375 Maltose  (extracellular space)
   Genes: WP_079667851.1
Subsystem: Glycogen Metabolism

1. Glutathione peridoxase, EC 1.11.1.9
   2 Reduced glutathione + Hydrogen peroxide => Oxidized glutathione + 2 H2O  (cytosol)
   Genes: WP_079667940.1
2. 5-Oxoproline amidohydrolase (ATP-hydrolysing) (ir), EC 3.5.2.9
   ATP + 2 H2O + 5-Oxoproline => ADP + L-Glutamate + H+ + Phosphate  (cytosol)
Subsystem: Glutathione metabolism

1. G glutamyltransferase, EC 2.3.2.2
   L-Alanine + Reduced glutathione => Cys-Gly + 5 L Glutamyl L alanine  (cytosol)
   Genes: WP_079665844.1
Subsystem: Other Amino Acid Metabolism

1. HCO3 equilibration reaction, EC 4.2.1.1
   CO2 + H2O <=> H+ + Bicarbonate  (cytosol)
   Genes: WP_079666505.1 or WP_079666507.1 (can also be spontaneous)
Subsystem: Butanoate metabolism

1. Hydroxymethylglutaryl-CoA lyase, EC 4.1.3.4
   Hydroxymethylglutaryl CoA => Acetoacetate + Acetyl-CoA  (cytosol)
   Genes: WP_079666715.1
Subsystem: Terpenoid backbone biosynthesis

1. B-ketoacyl synthetase (palmitate, n-C16:0), EC 2.3.1.85
   Acetyl-CoA + 20 H+ + 7 Malonyl-CoA + 14 NADPH => 7 CO2 + 8 CoA + 6 H2O + Hexadecanoate (n-C16:0) + 14 NADP+  (cytosol)
   Genes: WP_079665597.1 and WP_079666039.1
Subsystem: Fatty acid elongation

1. Lactate dehydrogenase
   Menaquinol 8 + 2 Pyruvate + Dihydrolipoyl carrier protein LarG <=> 2 D-Lactate + Menaquinone 8 + Lipoyl carrier protein LarG  (cytosol)
Subsystem: Anaplerotic Pathway

1. Alpha glucosidase, EC 3.2.1.20
   H2O + Maltose => 2 D-Glucose  (cytosol)
   Genes: WP_079666044.1
Subsystem: Starch and sucrose metabolism

1. Mannose 1 phosphate guanylyltransferase, EC 2.7.7.13
   GTP + H+ + D-Mannose 1-phosphate => GDP-D-mannose + Diphosphate  (cytosol)
   Genes: WP_079666626.1
Subsystem: Fructose and mannose metabolism

1. Methylmalonate-semialdehyde dehydrogenase (propanol), EC 1.2.1.87
   CoA + NAD+ + Propanal <=> H+ + NADH + Propanoyl-CoA  (cytosol)
Subsystem: 1 2 Propanediol Catabolism

1. NAPRTase, EC 2.4.2.11
   H+ + Nicotinate + 5-Phospho-alpha-D-ribose 1-diphosphate => Nicotinate D-ribonucleotide + Diphosphate  (cytosol)
   Genes: WP_079667154.1
Subsystem: Nicotinate and nicotinamide metabolism

1. Ammomnium proton dissociation
   H+ + Ammonia <=> Ammonium  (cytosol)
   Genes: none (spontaneous)
Subsystem: Other

1. Nucleoside-triphosphatase (ATP), EC 3.6.4.9
   ATP + H2O => ADP + H+ + Phosphate  (cytosol)
   Genes: WP_079666990.1 or WP_079667419.1 or WP_079667699.1
2. ATP maintenance requirement, EC 3.6.1.15, 3.6.1.3, 3.6.1.5
   ATP + H2O => ADP + H+ + Phosphate  (cytosol)
   Genes: none (spontaneous)
Subsystem: Biomass and maintenance functions

1. NTRARz
   Nitrate + Reduced thioredoxin => H2O + Nitrite + Oxidized thioredoxin  (cytosol)
   Genes: WP_079667825.1
Subsystem: Nitrite metabolism

1. Oxalate decarboxylase, EC 4.1.1.2
   H+ + Oxalate => CO2 + Formate  (cytosol)
   Genes: WP_079668203.1
Subsystem: Photorespiration/Glyoxylate Degredation

1. Pyruvate dehydrogenase (lipoamide), EC 1.2.4.1
   H+ + Pyruvate + Lipoamide => CO2 + S-Acetyldihydrolipoamide  (cytosol)
   Genes: WP_079665483.1 or WP_079667898.1
2. Pyruvate dehydrogenase (dihydrolipoamide) reversible, EC 2.3.1.12
   CoA + S-Acetyldihydrolipoamide <=> Acetyl-CoA + Dihydrolipoamide  (cytosol)
Subsystem: Gluconeogenesis

1. Phenylacetyl-CoA oxygenase/reductase
   H2 + O2 + Phenylacetyl-CoA => 1,2-Dihydroxy-1,2-dihydrophenylacetyl-CoA  (cytosol)
   Genes: WP_079666696.1 and WP_079666697.1 and WP_079666698.1 and WP_079666699.1 and WP_079666700.1
Subsystem: Phenylalanine metabolism

1. Polyphosphate kinase
   ATP + Diphosphate => ADP + Inorganic triphosphate  (cytosol)
   Genes: WP_079666029.1 or WP_079667431.1
2. Polyphosphate kinase
   ATP + Phosphate => ADP + Diphosphate  (cytosol)
   Genes: WP_079666029.1 or WP_079667431.1
Subsystem: Respiration

1. Pyridoxine oxidase, EC 1.4.3.5
   O2 + Pyridoxine => Hydrogen peroxide + Pyridoxal  (cytosol)
   Genes: WP_079666295.1 or WP_079668348.1
Subsystem: Vitamin B6 metabolism

1. Pyridoxal oxidase, EC 1.4.3.5
   2 Hydrogen peroxide + Pyridoxamine => 2 H2O + Ammonium + 0.5 O2 + Pyridoxal  (cytosol)
   Genes: WP_079668348.1
Subsystem: Pyridoxine Metabolism

1. Raffinose hydrolase, EC 3.2.1.26
   H2O + Raffinose => D-Fructose + Melibiose  (periplasm)
Subsystem: Alternate Carbon source

1. Ribitol transport in via proton symporter
   H+ [extracellular space] + Ribitol [extracellular space] => H+ [cytosol] + Ribitol [cytosol]
2. Ribitol dehydrogenase, EC 1.1.1.56
   NAD+ + Ribitol <=> H+ + NADH + D-Ribulose  (cytosol)
   Genes: WP_079666690.1
Subsystem: Pentose and glucuronate interconversions

1. Sulfite reductase  NADPH2, EC 1.8.1.2
   4 H+ + 3 NADPH + Sulfite => 3 H2O + Hydrogen sulfide + 3 NADP+  (cytosol)
   Genes: WP_079667879.1 or WP_079667880.1
Subsystem: Phosphate and sulfur

1. DTDP-4-dehydrorhamnose reductase, EC 1.1.1.133
   DTDP-L-rhamnose + NADP+ <=> DTDP-4-dehydro-6-deoxy-L-mannose + H+ + NADPH  (cytosol)
   Genes: WP_079666669.1
Subsystem: Lipopolysaccharide biosynthesis

1. Hydrogen peroxide reductase (thioredoxin), EC 1.11.1.16
   Hydrogen peroxide + Reduced thioredoxin => 2 H2O + Oxidized thioredoxin  (cytosol)
   Genes: (WP_079666116.1 and WP_079666711.1) or (WP_079666871.1 and WP_079667084.1) or (WP_079667084.1 and WP_079667826.1)
Subsystem: Cofactor and Prosthetic Group Metabolism

1. TMDSf, EC 2.1.1.45
   DUMP + Reduced FMN + 5,10-Methylenetetrahydrofolate => DTMP + FMN + 5,6,7,8-Tetrahydrofolate  (cytosol)
Subsystem: Nucleotide interconversion

1. UDP-N-acetyl-D-glucosamine 2-epimerase (Hydrolysis), EC 5.1.3.7
   H2O + UDP-N-acetyl-D-glucosamine => N-Acetyl-D-mannosamine + H+ + UDP  (cytosol)
   Genes: WP_079666824.1
Subsystem: Aminosugar metabolism